One subsystem of Gut microbiome atlas model msp_0434, a genome-scale metabolic model of unclassified Ruminococcus (metagenomic species pangenome msp_0434): 7 reactions.
The model file names no subsystems; reactions are grouped by the subsystem or pathway that their identifiers have in BiGG, VMH, KEGG or MetaCyc, so a group may be only a fragment of its pathway.

reaction | equation | compartment | EC | gene rule | PMID
Isocitrate:NADP+ oxidoreductase (decarboxylating) | NADP + Isocitrate -> NADPH + CO2 + 2-Oxoglutarate | cytosol | 1.1.1.42 | - | -
glutathione hydralase (periplasmic) | H2O + GSH <-> L-Glutamate + Cys-Gly | cytosol | 2.3.2.2, 3.4.11.4 | - | -
membrane alanyl aminopeptidase | H2O + Cys-Gly <-> Glycine + L-Cysteine | cytosol | 3.4.11.2, 3.4.11.1, 3.4.11.23, 3.4.13.3 | - | -
(5-L-Glutamyl)-L-amino-acid 5-glutamyltransferase (cyclizing) | gamma-Glutamylcysteine -> L-Cysteine + 5-Oxoproline | cytosol | 2.3.2.4 | - | -
(5-L-Glutamyl)-L-amino-acid 5-glutamyltransferase (cyclizing) | (5-L-Glutamyl)-L-amino acid -> 5-Oxoproline + L-Amino acid | cytosol | 2.3.2.4 | - | -
Acetyl-CoA:S-substituted L-cysteine N-acetyltransferase | Acetyl-CoA + R-S-Alanine -> CoA + Mercapturic acid | cytosol | 2.3.1.80 | - | -
S-adenosylmethioninamine:cadaverine 3-aminopropyltransferase | S-Adenosylmethioninamine + Cadaverine -> H+ + 5-Methylthioadenosine + Aminopropylcadaverine | cytosol | 2.5.1.16 | - | -

Subsystem: Glutathione metabolism